(R)-pantothenate biosynthesis in Tatumella morbirosei

Class: Cofactor biosynthesis. Proteins placed by automatic annotation (unreviewed entries).

Sub-pathway: (R)-pantoate from 3-methyl-2-oxobutanoate
Step 1 of 2: 3-methyl-2-oxobutanoate hydroxymethyltransferase (EC 2.1.2.11). Genes: panB (HA49_18925, A0A095U7H9)
  (6R)-5,10-methylene-5,6,7,8-tetrahydrofolate + 3-methyl-2-oxobutanoate + H2O = 2-dehydropantoate + (6S)-5,6,7,8-tetrahydrofolate [RHEA:11824]
Step 2 of 2: 2-dehydropantoate 2-reductase (EC 1.1.1.169). Genes: HA49_17335 (A0A095T7F6), HA49_15275 (A0A095UCI1), HA49_15565 (A0A095UCM4), HA49_07980 (A0A095UL57)
  (R)-pantoate + NADP(+) = 2-dehydropantoate + NADPH + H(+) [RHEA:16233]

Sub-pathway: beta-alanine from L-aspartate
Step 1 of 1: aspartate 1-decarboxylase (EC 4.1.1.11). Genes: panD (HA49_18935, A0A095V6T0)
  L-aspartate + H(+) = beta-alanine + CO2 [RHEA:19497]

Sub-pathway: (R)-pantothenate from (R)-pantoate and beta-alanine
Step 1 of 1: pantoate--beta-alanine ligase (AMP-forming) (EC 6.3.2.1). Genes: panC (HA49_18930, A0A095T1N7)
  (R)-pantoate + beta-alanine + ATP = (R)-pantothenate + AMP + diphosphate + H(+) [RHEA:10912]
